Organism: Mammaliicoccus stepanovicii. Proteins placed by automatic annotation (unreviewed entries).

Member: D-alanine--[D-alanyl-carrier protein] ligase (EC 6.2.1.54). Genes: dltA (SAMEA4384403_01929, A0A239ZU43)
  holo-[D-alanyl-carrier protein] + D-alanine + ATP = D-alanyl-[D-alanyl-carrier protein] + AMP + diphosphate [RHEA:55132]
Other members. Genes: dltC (SAMEA4384403_01927, A0A239ZTL1), dltB (SAMEA4384403_01928, A0A239ZUF6), dltD (SAMEA4384403_01926, A0A239ZUY3), ltaS (SAMEA4384403_02098, A0A240A1P9)

Pathway: lipoteichoic acid biosynthesis (cell wall biogenesis) in Mammaliicoccus stepanovicii.
